# Dioxin degradation - Comamonas serinivorans
KEGG pathway cser00621
Organism: Comamonas serinivorans (Prokaryotes > Bacteria > Betaproteobacteria > Comamonas)
Derived from the reference map by orthology, which does not show that the pathway is active here.
Class: Metabolism > Xenobiotics biodegradation and metabolism

## Reactions
2-Hydroxy-2,4-pentadienoate => 4-Hydroxy-2-oxopentanoate. 2-Hydroxy-2,4-pentadienoate + H2O <=> 4-Hydroxy-2-oxopentanoate (R02601, EC 4.2.1.80). Catalysed by 2-keto-4-pentenoate hydratase: CCO03_12390.
2-Hydroxymuconate <=> gamma-Oxalocrotonate (R03966, EC 5.3.2.6). Catalysed by 4-oxalocrotonate tautomerase: CCO03_01560.
